A KEGG organism pathway
Organism: Empedobacter falsenii (Prokaryotes > Bacteria > Bacteroidota > Empedobacter)
Derived from the reference map by orthology, which does not show that the pathway is active here.
Only part of this genome's gene assignments is listed here.

Reactions:
L-Alanine <=> D-Alanine (R00401, EC 5.1.1.1). Catalysed by Alr-MurF fusion protein: FH779_17035.
D-Alanine => D-Alanyl-D-alanine. ATP + 2 D-Alanine <=> ADP + Orthophosphate + D-Alanyl-D-alanine (R01150, EC 6.3.2.4). Catalysed by D-alanine-D-alanine ligase: FH779_13210.
D-Glutamine => D-Glutamate. D-Glutamine + H2O <=> D-Glutamate + Ammonia (R01579, EC 3.5.1.2). Catalysed by glutaminase: glsA (FH779_08290), FH779_16015.
D-Glutamate => UDP-N-acetylmuramoyl-L-alanyl-D-glutamate. ATP + UDP-N-acetylmuramoyl-L-alanine + D-Glutamate <=> ADP + Orthophosphate + UDP-N-acetylmuramoyl-L-alanyl-D-glutamate (R02783, EC 6.3.2.9). Catalysed by UDP-N-acetylmuramoylalanine--D-glutamate ligase: murD (FH779_14040).
L-Glutamate <=> D-Glutamate (R00260, EC 5.1.1.3). Catalysed by glutamate racemase: murI (FH779_03340), murI (FH779_09410).
LL-2,6-Diaminoheptanedioate <=> meso-2,6-Diaminoheptanedioate (R02735, EC 5.1.1.7). Catalysed by diaminopimelate epimerase: FH779_01650.
meso-2,6-Diaminoheptanedioate => L-Lysine. meso-2,6-Diaminoheptanedioate <=> L-Lysine + CO2 (R00451, EC 4.1.1.20). Catalysed by diaminopimelate decarboxylase: lysA (FH779_03250).

Name of this pathway: D-Amino acid metabolism - Empedobacter falsenii
KEGG pathway efal00470
Class: Metabolism > Metabolism of other amino acids
